MapMan bin: Secondary metabolism > terpenoids > carotenoid biosynthesis > xanthophylls
Species: Erigeron canadensis
Database: MapMan bin assignment (PLAZA 5.0)
Identifier: 9.1.6.2
Parent bin: Secondary metabolism > terpenoids > carotenoid biosynthesis
Child terms with annotated genes: Secondary metabolism > terpenoids > carotenoid biosynthesis > xanthophylls > carotenoid hydroxylase activities (4); Secondary metabolism > terpenoids > carotenoid biosynthesis > xanthophylls > violaxanthin de-epoxidase (VDE) (1); Secondary metabolism > terpenoids > carotenoid biosynthesis > xanthophylls > zeaxanthin epoxidase (ZEP) (2); Secondary metabolism > terpenoids > carotenoid biosynthesis > xanthophylls > neoxanthin synthase (ABA4) (1); Secondary metabolism > terpenoids > carotenoid biosynthesis > xanthophylls > neoxanthin biosynthesis cofactor (NXD1) (1)

Secondary metabolism > terpenoids > carotenoid biosynthesis > xanthophylls > carotenoid hydroxylase activities (4):
ECA238G4204, ECA248G1435, ECA232G2017, ECA248G2999

Secondary metabolism > terpenoids > carotenoid biosynthesis > xanthophylls > violaxanthin de-epoxidase (VDE) (1):
- ECA248G2645

Secondary metabolism > terpenoids > carotenoid biosynthesis > xanthophylls > zeaxanthin epoxidase (ZEP) (2):
ECA246G0578, ECA236G1248

Secondary metabolism > terpenoids > carotenoid biosynthesis > xanthophylls > neoxanthin synthase (ABA4) (1):
ECA246G3075

Secondary metabolism > terpenoids > carotenoid biosynthesis > xanthophylls > neoxanthin biosynthesis cofactor (NXD1) (1):
ECA233G2015
